Chorismate biosynthesis in Clostridium chromiireducens

Class: Metabolic intermediate biosynthesis. Proteins placed by automatic annotation (unreviewed entries).

Sub-pathway: chorismate from D-erythrose 4-phosphate and phosphoenolpyruvate
Step 1 of 7: 3-deoxy-7-phosphoheptulonate synthase (EC 2.5.1.54). Genes: aroG (CLCHR_47560, A0A1V4I4D7)
  D-erythrose 4-phosphate + phosphoenolpyruvate + H2O = 7-phospho-2-dehydro-3-deoxy-D-arabino-heptonate + phosphate [RHEA:14717]
Step 2 of 7: 3-dehydroquinate synthase (EC 4.2.3.4). Genes: aroB (CLCHR_45730, A0A1V4I892)
  7-phospho-2-dehydro-3-deoxy-D-arabino-heptonate = 3-dehydroquinate + phosphate [RHEA:21968]
Step 3 of 7: 3-dehydroquinate dehydratase (EC 4.2.1.10). Genes: aroQ (CLCHR_45670, A0A1V4I8F9)
  3-dehydroquinate = 3-dehydroshikimate + H2O [RHEA:21096]
Step 4 of 7: shikimate dehydrogenase (NADP(+)) (EC 1.1.1.25). Genes: aroE (CLCHR_45690, A0A1V4I858)
  shikimate + NADP(+) = 3-dehydroshikimate + NADPH + H(+) [RHEA:17737]
Step 5 of 7: shikimate kinase (EC 2.7.1.71). Genes: aroK (CLCHR_45680, A0A1V4I872)
  shikimate + ATP = 3-phosphoshikimate + ADP + H(+) [RHEA:13121]
Step 6 of 7: 3-phosphoshikimate 1-carboxyvinyltransferase (EC 2.5.1.19). Genes: aroA (CLCHR_45720, A0A1V4I974)
  3-phosphoshikimate + phosphoenolpyruvate = 5-O-(1-carboxyvinyl)-3-phosphoshikimate + phosphate [RHEA:21256]
Step 7 of 7: chorismate synthase (EC 4.2.3.5). Genes: aroC (CLCHR_45710, A0A1V4I8E5)
  5-O-(1-carboxyvinyl)-3-phosphoshikimate = chorismate + phosphate [RHEA:21020]
